# Protein translocation > chloroplast > thylakoid membrane Sec1 translocation system > component SecY1

Organism: Brassica oleracea
Source: MapMan bin assignment (PLAZA 5.0)

Genes assigned to this bin (1):
- BolC7t40795H

Identifier: 23.1.5.2
Parent bin: Protein translocation > chloroplast > thylakoid membrane Sec1 translocation system
